Isopentenyl diphosphate biosynthesis via DXP pathway in Solibacillus isronensis B3W22

Class: Isoprenoid biosynthesis. Proteins placed by automatic annotation (unreviewed entries).

Sub-pathway: isopentenyl diphosphate from 1-deoxy-D-xylulose 5-phosphate
Step 1 of 6: 1-deoxy-D-xylulose-5-phosphate reductoisomerase (EC 1.1.1.267). Genes: dxr (B857_00125, K1KWD9)
  2-C-methyl-D-erythritol 4-phosphate + NADP(+) = 1-deoxy-D-xylulose 5-phosphate + NADPH + H(+) [RHEA:13717]
Step 2 of 6: 2-C-methyl-D-erythritol 4-phosphate cytidylyltransferase (EC 2.7.7.60). Genes: ispD (B857_02541, K1KXR7)
  2-C-methyl-D-erythritol 4-phosphate + CTP + H(+) = 4-CDP-2-C-methyl-D-erythritol + diphosphate [RHEA:13429]
Step 3 of 6: 4-(cytidine 5'-diphospho)-2-C-methyl-D-erythritol kinase (EC 2.7.1.148). Genes: ispE (B857_03423, K1LH75)
  4-CDP-2-C-methyl-D-erythritol + ATP = 4-CDP-2-C-methyl-D-erythritol 2-phosphate + ADP + H(+) [RHEA:18437]
Step 4 of 6: 2-C-methyl-D-erythritol 2,4-cyclodiphosphate synthase (EC 4.6.1.12). Genes: ispF (B857_02540, K1KQ87)
  4-CDP-2-C-methyl-D-erythritol 2-phosphate = 2-C-methyl-D-erythritol 2,4-cyclic diphosphate + CMP [RHEA:23864]
Step 5 of 6: (E)-4-hydroxy-3-methylbut-2-enyl-diphosphate synthase (flavodoxin) (EC 1.17.7.3). Genes: ispG (B857_03633, K1KUM7)
  (2E)-4-hydroxy-3-methylbut-2-enyl diphosphate + oxidized [flavodoxin] + H2O + 2 H(+) = 2-C-methyl-D-erythritol 2,4-cyclic diphosphate + reduced [flavodoxin] [RHEA:43604]
Step 6 of 6: 4-hydroxy-3-methylbut-2-enyl diphosphate reductase (EC 1.17.7.4). Genes: ispH (B857_03245, K1KIH3)
  dimethylallyl diphosphate + 2 oxidized [2Fe-2S]-[ferredoxin] + H2O = (2E)-4-hydroxy-3-methylbut-2-enyl diphosphate + 2 reduced [2Fe-2S]-[ferredoxin] + 2 H(+) [RHEA:24825]
  isopentenyl diphosphate + 2 oxidized [2Fe-2S]-[ferredoxin] + H2O = (2E)-4-hydroxy-3-methylbut-2-enyl diphosphate + 2 reduced [2Fe-2S]-[ferredoxin] + 2 H(+) [RHEA:24488]
